One subsystem of Pcarneum (Penicillium-GEMs), a genome-scale metabolic model of Penicillium carneum: 13 reactions and 13 genes.
The model file names no subsystems; reactions are grouped by the subsystem or pathway that their identifiers have in BiGG, VMH, KEGG or MetaCyc, so a group may be only a fragment of its pathway.

- 2 S-adenosyl-L-methionine + acetyl-CoA + 3 malonyl-CoA => 3 CO2 + 4 coenzyme A + 3,5-dimethylorsellinate + 2 S-adenosyl-L-homocysteine in the CCO-CYTOSOL. no name ENZRXN-23346, encoded by PcarLCP05634S0118-2g03177 or PcarLCP05634S0317-2g05996.
- 3,5-dimethylorsellinate + oxygen + a reduced electron acceptor => H2O + an oxidized electron acceptor + 4,6-dihydroxy-2-(hydroxymethyl)-3,5-dimethylbenzoate in the CCO-CYTOSOL. no name ENZRXN-23347, encoded by PcarLCP05634S0317-1g05994.
- an oxidized electron acceptor + preandiloid B => a reduced electron acceptor + preandiloid C in the CCO-CYTOSOL. no name ENZRXN-23354, encoded by PcarLCP05634S0483-3g07648.
- preandiloid C + 2-oxoglutarate + oxygen + a reduced electron acceptor => succinate + H2O + andiconin + an oxidized electron acceptor + CO2 in the CCO-CYTOSOL. no name ENZRXN-23355, encoded by PcarLCP05634S0483-3g07648.
- an oxidized electron acceptor + preandiloid A => preandiloid B + a reduced electron acceptor in the CCO-CYTOSOL. no name ENZRXN-23353, encoded by PcarLCP05634S1493-1g12041.
- a reduced electron acceptor + andilesin D => andilesin A + an oxidized electron acceptor in the CCO-CYTOSOL. no name ENZRXN-23362, encoded by PcarLCP05634S1021-2g10621 or PcarLCP05634S1180-2g11156.
- andilesin B + a reduced electron acceptor => andilesin C + an oxidized electron acceptor in the CCO-CYTOSOL. no name ENZRXN-23367, encoded by PcarLCP05634S0289-1g05674 or PcarLCP05634S1001-1g10556.
- andilesin C + oxygen + 2-oxoglutarate => succinate + H2O + anditomin + CO2 in the CCO-CYTOSOL. no name ENZRXN-23370, encoded by PcarLCP05634S0483-3g07648.
- farnesyl-5,7-dihydroxy-4,6-dimethylphthalide + a reduced electron acceptor + oxygen => epoxyfarnesyl-5,7-dihydroxy-4,6-dimethylphthalide + an oxidized electron acceptor + H2O in the CCO-CYTOSOL. no name ENZRXN-23351, encoded by PcarLCP05634S0153-2g03769.
- epoxyfarnesyl-5,7-dihydroxy-4,6-dimethylphthalide => preandiloid A in the CCO-CYTOSOL. no name ENZRXN-23352, encoded by PcarLCP05634S0153-2g03770.
- H+ + NADPH + andiconin + oxygen => NADP+ + H2O + andilesin D in the CCO-CYTOSOL. no name ENZRXN-23358, encoded by PcarLCP05634S0479-2g07608.
- H+ + 4,6-dihydroxy-2-(hydroxymethyl)-3,5-dimethylbenzoate => H2O + 5,7-dihydroxy-4,6-dimethylphthalide in the CCO-CYTOSOL. no name ENZRXN-23348, encoded by PcarLCP05634S0317-1g05994.
- (2E,6E)-farnesyl diphosphate + 5,7-dihydroxy-4,6-dimethylphthalide => diphosphate + farnesyl-5,7-dihydroxy-4,6-dimethylphthalide in the CCO-CYTOSOL. no name ENZRXN-23350, encoded by PcarLCP05634S0153-2g03768.

Genes: PcarLCP05634S0483-3g07648, PcarLCP05634S0153-2g03770, PcarLCP05634S1021-2g10621, PcarLCP05634S1180-2g11156, PcarLCP05634S0317-1g05994, PcarLCP05634S0153-2g03768, PcarLCP05634S0118-2g03177, PcarLCP05634S0317-2g05996, PcarLCP05634S0289-1g05674, PcarLCP05634S1001-1g10556, PcarLCP05634S1493-1g12041, PcarLCP05634S0479-2g07608, PcarLCP05634S0153-2g03769

Subsystem: anditomin biosynthesis